EMBL GEMs Legionella geestiana ATCC 49504: Anaplerotic Reactions
Organism: Legionella geestiana ATCC 49504
5 reactions and 5 genes.
The model file names no subsystems; reactions are grouped by the subsystem or pathway that their identifiers have in BiGG, VMH, KEGG or MetaCyc, so a group may be only a fragment of its pathway.

1. Isocitrate lyase, EC 4.1.3.1
   Isocitrate → Glyoxylate + Succinate  (cytosol)
   Genes: WP_028387247.1

2. Malic enzyme (NAD), EC 1.1.1.39
   L-Malate + NAD+ → CO2 + NADH + Pyruvate  (cytosol)
   Genes: WP_028387179.1 or WP_028387291.1

3. Malic enzyme (NADP), EC 1.1.1.40
   L-Malate + NADP+ → CO2 + NADPH + Pyruvate  (cytosol)
   Genes: WP_028387291.1

4. Inorganic diphosphatase, EC 3.6.1.1
   H2O + Diphosphate → H+ + 2 Phosphate  (cytosol)
   Genes: WP_028385939.1 or WP_028387180.1

5. Inorganic triphosphatase, EC 3.6.1.25
   H2O + Inorganic triphosphate → H+ + Phosphate + Diphosphate  (cytosol)
   Genes: WP_028387180.1

Genes: WP_028387247.1, WP_028387179.1, WP_028387291.1, WP_028385939.1, WP_028387180.1